Protein modification > phosphorylation > protein serine/threonine phosphatase superfamily > PPM/PP2C Mn/Mg-dependent phosphatase families > clade A phosphatase
Selaginella moellendorffii, MapMan bin assignment (PLAZA 5.0)

Identifier: 18.4.25.2.1
Parent bin: Protein modification > phosphorylation > protein serine/threonine phosphatase superfamily > PPM/PP2C Mn/Mg-dependent phosphatase families

Genes assigned to this bin (3):
- SMO141G0016
- SMO141G0194
- SMO196G0151
